# Biosynthesis of unsaturated fatty acids - Thermaerobacillus caldiproteolyticus
KEGG pathway acai01040
Organism: Thermaerobacillus caldiproteolyticus (Prokaryotes > Bacteria > Bacilli > Thermaerobacillus)
The steps and any description are KEGG's general ones. This genome's genes are matched to them by orthology.
Class: Metabolism > Lipid metabolism

Reactions:
Octadecanoyl-[acyl-carrier protein] => Oleoyl-[acyl-carrier protein]. Octadecanoyl-[acyl-carrier protein] + 2 Reduced ferredoxin + Oxygen + 2 H+ <=> Oleoyl-[acyl-carrier protein] + 2 Oxidized ferredoxin + 2 H2O (R03370, EC 1.14.19.2). Catalysed by acyl-[acyl-carrier protein] desaturase: ISX45_13945.
